L-alanine degradation via dehydrogenase pathway in Cerasibacillus terrae

Class: Amino-acid degradation. Proteins placed by automatic annotation (unreviewed entries).

Sub-pathway: NH(3) and pyruvate from L-alanine
Step 1 of 1: alanine dehydrogenase (EC 1.4.1.1). Genes: ald (FHP05_13970, A0A5C8NHH6)
  L-alanine + NAD(+) + H2O = pyruvate + NH4(+) + NADH + H(+) [RHEA:18405]
